Reactions with no subsystem in synthetic bacterium JCVI-Syn3A
Subsystem of mmsyn_V5_bmb_sw_exnh3_11 (SystemsBioinformatics/ecmtool), a genome-scale metabolic model of synthetic bacterium JCVI-Syn3A. It holds 56 reactions and 41 genes.

- Glyceraldehyde 3-phosphate + H2O + NADP+ → 3-Phospho-D-glycerate + 2 H+ + NADPH in the cytosol. GAPDP, encoded by MMSYN1_0451.
- 3-Phospho-D-glyceroyl phosphate + DADP ⇌ 3-Phospho-D-glycerate + DATP in the cytosol. PGK2, encoded by MMSYN1_0606.
- 3-Phospho-D-glyceroyl phosphate + GDP ⇌ 3-Phospho-D-glycerate + GTP in the cytosol. PGK3, encoded by MMSYN1_0606.
- 3-Phospho-D-glyceroyl phosphate + DGDP ⇌ 3-Phospho-D-glycerate + DGTP in the cytosol. PGK4, encoded by MMSYN1_0606.
- 137 ATP + 38 DATP + 12 DCTP + 12 DGTP + 38 DTTP + 137 H2O → DNA + 137 ADP + 137 H+ + 137 Phosphate + 100 Diphosphate in the cytosol. DNAP, no gene assigned.
- 0.022954 1,2-diacylglycerol + 2.1e-05 Acyl carrier protein + 0.001776 DNA + 0.005039 RNA + 0.008658 L-Alanine + 0.002484 L-Arginine + 0.006266 L-Asparagine + 0.005442 L-Aspartate + 25.0033 ATP + 0.004658 Calcium + 0.039664 cholesterol + 0.055853 Chloride + 0.02097 cardiolipin + 0.000158 CoA + 0.001095 CTP + 0.000621 L-Cysteine + 1e-06 dUTPase + 5.7e-05 DATP + 3.8e-05 DCTP + 2.2e-05 DGTP + 6.8e-05 DTTP + 0.020433 fatty acid + 0.00021 FAD + 0.017299 Gal-DAG + 0.003283 L-Glutamine + 0.005754 L-Glutamate + 0.009022 Glycine + 0.00219 GTP + 25 H2O + 0.001213 L-Histidine + 0.008749 L-Isoleucine + 0.84016 Potassium + 0.008533 L-Leucine + 0.004288 lipogalactan + 0.009073 L-Lysine + 0.001765 L-Methionine + 0.00021 5,10-methenyltetrahydrofolate tri-L-glutamate + 0.007763 Magnesium + 0.057153 Sodium + 0.000105 NADP+ + 0.039359 phosphatidylglycerol + 0.002961 L-Phenylalanine + 0.003023 L-Proline + 0.012567 protein + 0.00021 pyridoxal phosphate + 0.006713 L-Serine + 0.006344 spermine + 0.006481 triacylglycerol + 0.00021 thiamin diphosphate + 0.006002 L-Threonine + 0.000415 L-Tryptophan + 0.002284 L-Tyrosine + 0.00219 UTP + 0.007066 L-Valine → 25 ADP + Biomass: total + 25 H+ + 24.9609 Phosphate in the cytosol. BIOMASS, no gene assigned.
- 2 H+ + 2 NADH + O2 → 2 H2O + 2 NAD+ in the cytosol. NADH oxidase (EC 1.6.3.1, 1.6.3.3), no gene assigned.
- ATP + Deoxyguanosine → ADP + DGMP + H+ in the cytosol. DGSNK, encoded by MMSYN1_0330 or MMSYN1_0382.
- ATP + Deoxycytidine → ADP + DCMP + H+ in the cytosol. DCYTK, encoded by MMSYN1_0330 or MMSYN1_0382.
- ATP + DTMP → ADP + DTDP in the cytosol. TMPK, encoded by MMSYN1_0045.
- DTDP + H+ + Phosphoenolpyruvate → DTTP + Pyruvate in the cytosol. PYK8, encoded by MMSYN1_0221.
- H+ + lipoyl-PdhC + Pyruvate → S-acetyldihydrolipoyl-PdhC + CO2 in the cytosol. PDH_E1, no gene assigned.
- S-acetyldihydrolipoyl-PdhC + CoA → Acetyl-CoA + dihydrolipoyl-PdhC in the cytosol. PDH_E2, encoded by MMSYN1_0227.
- dihydrolipoyl-PdhC + NAD+ → H+ + lipoyl-PdhC + NADH in the cytosol. PDH_E3, encoded by MMSYN1_0228.
- Acetaldehyde + CoA + lipoyl-PdhC → Acetyl-CoA + dihydrolipoyl-PdhC in the cytosol. PDH_acald, encoded by MMSYN1_0227.
- DUDP + H+ + Phosphoenolpyruvate → DUTP + Pyruvate in the cytosol. PYK9, encoded by MMSYN1_0221.
- CTP + H2O → CMP + H+ + Diphosphate in the cytosol. CTPDP, no gene assigned.
- ATP + fatty acid → ADP + acyl phosphate in the cytosol. FAKr, encoded by MMSYN1_0420 and MMSYN1_0616 and MMSYN1_0617.
- Acyl carrier protein + acyl phosphate → ACP-R + Phosphate in the cytosol. ACPPAT, encoded by MMSYN1_0419.
- acyl phosphate + Glycerol 3-phosphate → 1-acyl-glycerol 3-phosphate + Phosphate in the cytosol. APG3PAT, encoded by MMSYN1_0117.
- CTP + H+ + phosphatidic acid → CDP-diacylglycerol + Diphosphate in the cytosol. DASYN, encoded by MMSYN1_0304.
- CDP-diacylglycerol + Glycerol 3-phosphate → CMP + H+ + phosphatidylglycerol 3-phosphate in the cytosol. PGSA, encoded by MMSYN1_0875.
- H2O + phosphatidylglycerol 3-phosphate → phosphatidylglycerol + Phosphate in the cytosol. PGPP, encoded by MMSYN1_0214.
- 2 phosphatidylglycerol → cardiolipin + Glycerol in the cytosol. CLPNS, encoded by MMSYN1_0147.
- H2O + phosphatidic acid → 1,2-diacylglycerol + Phosphate in the cytosol. PAPA, no gene assigned.
- 1,2-diacylglycerol + UDP-galactofuranose → Gal-DAG + H+ + UDP in the cytosol. DAGGALT, encoded by MMSYN1_0114 or MMSYN1_0697.
- 1,2-diacylglycerol + UDP-galactan → H+ + lipogalactan + UDP in the cytosol. DAGPST, encoded by MMSYN1_0114.
- 88 UDP-galactofuranose → 87 H+ + 87 UDP + UDP-galactan in the cytosol. PSSYN, encoded by MMSYN1_0113.
- 3 H2O + Tetra-L-lysine → 4 L-Lysine in the cytosol. LYS4P, encoded by MMSYN1_0133 or MMSYN1_0305 or MMSYN1_0444 or MMSYN1_0479.
- 3 H2O + Tetra-L-proline → 4 L-Proline in the cytosol. PRO4P, encoded by MMSYN1_0133 or MMSYN1_0305 or MMSYN1_0444 or MMSYN1_0479.
- 3 H2O + Tetra-L-phenylalanine → 4 L-Phenylalanine in the cytosol. PHE4P, encoded by MMSYN1_0133 or MMSYN1_0305 or MMSYN1_0444 or MMSYN1_0479.
- 3 H2O + Tetra-L-threonine → 4 L-Threonine in the cytosol. THR4P, encoded by MMSYN1_0133 or MMSYN1_0305 or MMSYN1_0444 or MMSYN1_0479.
- 3 H2O + Tetra-L-tryptophan → 4 L-Tryptophan in the cytosol. TRP4P, encoded by MMSYN1_0133 or MMSYN1_0305 or MMSYN1_0444 or MMSYN1_0479.
- 3 H2O + Tetra-L-tyrosine → 4 L-Tyrosine in the cytosol. TYR4P, encoded by MMSYN1_0133 or MMSYN1_0305 or MMSYN1_0444 or MMSYN1_0479.
- 3 H2O + Tetra-L-valine → 4 L-Valine in the cytosol. VAL4P, encoded by MMSYN1_0133 or MMSYN1_0305 or MMSYN1_0444 or MMSYN1_0479.
- 3 H2O + Tetra-L-serine → 4 L-Serine in the cytosol. SER4P, encoded by MMSYN1_0133 or MMSYN1_0305 or MMSYN1_0444 or MMSYN1_0479.
- L-Serine + tetrahydrofolate tri-L-glutamate → Glycine + H2O + 5,10-methylenetetrahydrofolate tri-L-glutamate in the cytosol. GHMT, encoded by MMSYN1_0799.
- 3 H2O + Tetra-L-methionine → 4 L-Methionine in the cytosol. MET4P, encoded by MMSYN1_0133 or MMSYN1_0305 or MMSYN1_0444 or MMSYN1_0479.
- H+ + Nicotinate + 5-Phospho-alpha-D-ribose 1-diphosphate → Nicotinate D-ribonucleotide + Diphosphate in the cytosol. NCTPPRT, encoded by MMSYN1_0614.
- ATP + Deamino-NAD+ + NH3 → AMP + NAD+ + Diphosphate in the cytosol. NADS, encoded by MMSYN1_0378.
- ATP + NADH → ADP + H+ + NADPH in the cytosol. NADHK, encoded by MMSYN1_0259.
- H2O + 5,10-methenyltetrahydrofolate tri-L-glutamate → 10-formyltetrahydrofolate tri-L-glutamate + H+ in the cytosol. MTHFC, encoded by MMSYN1_0684.
- 68 ATP + 20 CTP + 25 GTP + 41 H2O + 28 UTP → RNA + 41 ADP + 41 H+ + 41 Phosphate + 100 Diphosphate in the cytosol. RNAP, no gene assigned.
- RNA + 100 H2O → 27 AMP + 20 CMP + 25 GMP + 100 H+ + 28 UMP in the cytosol. RNA_degrad, no gene assigned.
- ATP [cytosol] + H2O [cytosol] + Potassium [extracellular space] + Sodium [cytosol] → ADP [cytosol] + H+ [cytosol] + Potassium [cytosol] + Sodium [extracellular space] + Phosphate [cytosol]. Kt6, encoded by MMSYN1_0685 and MMSYN1_0686.
- DCDP + H+ + Phosphoenolpyruvate → DCTP + Pyruvate in the cytosol. PYK7, encoded by MMSYN1_0221.
- DCTP + H2O → DCMP + H+ + Diphosphate in the cytosol. DCTPDP, no gene assigned.
- DCTP + H2O → DCDP + H+ + Phosphate in the cytosol. DCTPMP, no gene assigned.
- DCDP + H2O → DCMP + H+ + Phosphate in the cytosol. DCDPMP, no gene assigned.
- ATP + DUMP + L-Glutamine + H2O → ADP + DCMP + L-Glutamate + 2 H+ + Phosphate in the cytosol. CTPSDUMP, encoded by MMSYN1_0129.
- 5-Formyltetrahydrofolate + 2 ATP + 2 L-Glutamate → 5-formyltetrahydrofolate tri-L-glutamate + 2 ADP + 2 H+ + 2 Phosphate in the cytosol. 5FTHFPGS, encoded by MMSYN1_0823.
- L-Asparagine + ATP + L-glutamyl-tRNA(Gln) + H2O → ADP + L-Aspartate + L-Glutaminyl-tRNA(Gln) + H+ + Phosphate in the cytosol. GLNTRAT2, encoded by MMSYN1_0687 and MMSYN1_0688 and MMSYN1_0689.
- 23 L-Alanyl-tRNA(Ala) + 12 L-Arginyl-tRNA(Arg) + 27 L-Asparaginyl-tRNA(Asn) + 23 L-Aspartyl-tRNA(Asp) + 896 ATP + 2 L-Cysteinyl-tRNA(Cys) + N-formylmethionyl-tRNA(Met) + 15 L-Glutaminyl-tRNA(Gln) + 27 L-Glutamyl-tRNA(Glu) + 21 Glycyl-tRNA(Gly) + 899 H2O + 5 L-Histidyl-tRNA(His) + 36 L-Isoleucyl-tRNA(Ile) + 36 L-Leucyl-tRNA(Leu) + 39 L-lysyl-tRNA(Lys) + 7 L-methionyl-tRNA(Met) + 16 L-Phenylalanyl-tRNA(Phe) + 11 L-Prolyl-tRNA(Pro) + 23 L-Seryl-tRNA(Ser) + 22 L-Threonyl-tRNA(Thr) + 3 L-Tryptophanyl-tRNA(Trp) + 13 L-Tyrosyl-tRNA(Tyr) + 24 L-Valyl-tRNA(Val) → 896 ADP + Formate + 1282 H+ + L-Methionine + 896 Phosphate + protein + 23 TRNA(Ala) + 12 TRNA(Arg) + 27 TRNA(Asn) + 23 TRNA(Asp) + 2 TRNA(Cys) + 15 TRNA(Gln) + 27 tRNA(Glu) + 21 TRNA(Gly) + 5 TRNA(His) + 36 TRNA(Ile) + 36 TRNA(Leu) + 39 TRNA(Lys) + 8 TRNA(Met) + 16 TRNA(Phe) + 11 TRNA(Pro) + 23 TRNA(Ser) + 22 TRNA(Thr) + 3 TRNA(Trp) + 13 TRNA(Tyr) + 24 TRNA(Val) in the cytosol. Protein_transl, encoded by MMSYN1_0201 and MMSYN1_0650.
- 225 ATP + 609 H2O + protein → 225 ADP + 23 L-Alanine + 12 L-Arginine + 27 L-Asparagine + 23 L-Aspartate + 2 L-Cysteine + 15 L-Glutamine + 27 L-Glutamate + 21 Glycine + 225 H+ + 5 L-Histidine + 36 L-Isoleucine + 36 L-Leucine + 39 L-Lysine + 7 L-Methionine + 16 L-Phenylalanine + 225 Phosphate + 11 L-Proline + 23 L-Serine + 22 L-Threonine + 3 L-Tryptophan + 13 L-Tyrosine + 24 L-Valine in the cytosol. Protein_degrad, encoded by MMSYN1_0394.
- 2 L-Alanyl-tRNA(Ala) + 3 L-Arginyl-tRNA(Arg) + 3 L-Asparaginyl-tRNA(Asn) + 8 L-Aspartyl-tRNA(Asp) + 169 ATP + N-formylmethionyl-tRNA(Met) + 3 L-Glutaminyl-tRNA(Gln) + 6 L-Glutamyl-tRNA(Glu) + 3 Glycyl-tRNA(Gly) + 172 H2O + 7 L-Isoleucyl-tRNA(Ile) + 13 L-Leucyl-tRNA(Leu) + 7 L-lysyl-tRNA(Lys) + 2 L-methionyl-tRNA(Met) + L-Phenylalanyl-tRNA(Phe) + 6 L-Seryl-tRNA(Ser) + 3 L-Threonyl-tRNA(Thr) + L-Tyrosyl-tRNA(Tyr) + 4 L-Valyl-tRNA(Val) → 169 ADP + apoprotein (acyl carrier protein) + Formate + 242 H+ + L-Methionine + 169 Phosphate + 2 TRNA(Ala) + 3 TRNA(Arg) + 3 TRNA(Asn) + 8 TRNA(Asp) + 3 TRNA(Gln) + 6 tRNA(Glu) + 3 TRNA(Gly) + 7 TRNA(Ile) + 13 TRNA(Leu) + 7 TRNA(Lys) + 3 TRNA(Met) + TRNA(Phe) + 6 TRNA(Ser) + 3 TRNA(Thr) + TRNA(Tyr) + 4 TRNA(Val) in the cytosol. ACP_transl, encoded by MMSYN1_0201 and MMSYN1_0621 and MMSYN1_0650.
- 4 L-Alanyl-tRNA(Ala) + 2 L-Arginyl-tRNA(Arg) + 28 L-Asparaginyl-tRNA(Asn) + 9 L-Aspartyl-tRNA(Asp) + 387 ATP + 2 L-Cysteinyl-tRNA(Cys) + N-formylmethionyl-tRNA(Met) + 9 L-Glutaminyl-tRNA(Gln) + 13 L-Glutamyl-tRNA(Glu) + 3 Glycyl-tRNA(Gly) + 389 H2O + L-Histidyl-tRNA(His) + 22 L-Isoleucyl-tRNA(Ile) + 16 L-Leucyl-tRNA(Leu) + 15 L-lysyl-tRNA(Lys) + 12 L-Phenylalanyl-tRNA(Phe) + L-Prolyl-tRNA(Pro) + 9 L-Seryl-tRNA(Ser) + 5 L-Threonyl-tRNA(Thr) + 3 L-Tryptophanyl-tRNA(Trp) + 10 L-Tyrosyl-tRNA(Tyr) + 2 L-Valyl-tRNA(Val) → 387 ADP + dUTPase + Formate + 554 H+ + 387 Phosphate + 4 TRNA(Ala) + 2 TRNA(Arg) + 28 TRNA(Asn) + 9 TRNA(Asp) + 2 TRNA(Cys) + 9 TRNA(Gln) + 13 tRNA(Glu) + 3 TRNA(Gly) + TRNA(His) + 22 TRNA(Ile) + 16 TRNA(Leu) + 15 TRNA(Lys) + TRNA(Met) + 12 TRNA(Phe) + TRNA(Pro) + 9 TRNA(Ser) + 5 TRNA(Thr) + 3 TRNA(Trp) + 10 TRNA(Tyr) + 2 TRNA(Val) in the cytosol. dUTPase_transl, encoded by MMSYN1_0201 and MMSYN1_0447.

Genes: MMSYN1_0451, MMSYN1_0227, MMSYN1_0228, MMSYN1_0606, MMSYN1_0330, MMSYN1_0382, MMSYN1_0221, MMSYN1_0045, MMSYN1_0129, MMSYN1_0420, MMSYN1_0616, MMSYN1_0617, MMSYN1_0419, MMSYN1_0117, MMSYN1_0304, MMSYN1_0875, MMSYN1_0214, MMSYN1_0147, MMSYN1_0114, MMSYN1_0697, MMSYN1_0113, MMSYN1_0133, MMSYN1_0305, MMSYN1_0444, MMSYN1_0479, MMSYN1_0687, MMSYN1_0688, MMSYN1_0689, MMSYN1_0614, MMSYN1_0378, MMSYN1_0259, MMSYN1_0823, MMSYN1_0684, MMSYN1_0799, MMSYN1_0201, MMSYN1_0650, MMSYN1_0621, MMSYN1_0447, MMSYN1_0394, MMSYN1_0685, MMSYN1_0686